ecModel_batch_curated (Yeast-Species-GEMs, ec_Schizosaccharomyces_pombe_GEM): Synthesis and degradation of ketone bodies
Organism: Schizosaccharomyces pombe
6 reactions and 2 genes.

- 2 acetyl-CoA + 3.0864e-07 prot_Q9UQW6 => acetoacetyl-CoA + CoA in the cytoplasm. acetyl-CoA C-acetyltransferase (No1), encoded by THIL_SCHPO.
- acetoacetyl-CoA + acetyl-CoA + H2O + 0.0041646 prot_P54874 => 3-hydroxy-3-methylglutaryl-CoA + CoA + H+ in the cytoplasm. hydroxymethylglutaryl CoA synthase (No1), encoded by HMCS_SCHPO.
- acetoacetyl-CoA + CoA + 2.7778e-07 prot_Q9UQW6 => 2 acetyl-CoA in the cytoplasm. acetyl-CoA C-acetyltransferase (reversible) (No1), encoded by THIL_SCHPO.
- 2 acetyl-CoA [mitochondrion] + 3.0864e-07 prot_Q9UQW6 [cytoplasm] => acetoacetyl-CoA [mitochondrion] + CoA [mitochondrion]. acetyl-CoA C-acetyltransferase (No1), encoded by THIL_SCHPO.
- acetoacetyl-CoA [mitochondrion] + acetyl-CoA [mitochondrion] + H2O [mitochondrion] + 0.0041646 prot_P54874 [cytoplasm] => 3-hydroxy-3-methylglutaryl-CoA [mitochondrion] + CoA [mitochondrion] + H+ [mitochondrion]. hydroxymethylglutaryl CoA synthase (No1), encoded by HMCS_SCHPO.
- acetoacetyl-CoA [mitochondrion] + CoA [mitochondrion] + 2.7778e-07 prot_Q9UQW6 [cytoplasm] => 2 acetyl-CoA [mitochondrion]. acetyl-CoA C-acetyltransferase (reversible) (No1), encoded by THIL_SCHPO.